Organism: Panicum hallii var. hallii ("HAL2")

Inferred computationally, by protein orthology, from the curated rice pathway; names of forms and residue numbers follow that pathway's proteins.

Steps, following the curated links (steps without a link are placed after those that make their inputs):

Step 1: (mannosyl)8-(N-acetylglucosaminyl)2-diphosphodolichol+dolichyl beta-D-mannosyl phosphate->(mannosyl)9-(N-acetylglucosaminyl)2-diphosphodolichol+dolichyl-phosphate
Reaction: (mannosyl)8-(N-acetylglucosaminyl)2-diphosphodolichol + dolichyl beta-D-mannosyl phosphate → (mannosyl)9-(N-acetylglucosaminyl)2-diphosphodolichol + dolichyl-phosphate
Compartment: cytosol
Catalyst: Mannosyltransferase II
Where:
  Mannosyltransferase II = any of GQ55_2G120700, GQ55_1G007300
Followed by: step 2

Step 2: (mannosyl)9-(N-acetylglucosaminyl)2-diphosphodolichol+dolichyl beta-D-glucosyl phosphate->glucosyl-(mannosyl)9-(N-acetylglucosaminyl)2-diphosphodolichol+dolichyl-phosphate
Reaction: (mannosyl)9-(N-acetylglucosaminyl)2-diphosphodolichol + DbGP → glucosyl-(mannosyl)9-(N-acetylglucosaminyl)2-diphosphodolichol + dolichyl-phosphate
Compartment: cytosol
Catalyst: GQ55_1G373800
Where:
  DbGP = dolichyl beta-D-glucosyl phosphate
Followed by: step 3

Step 3: glucosyl-(mannosyl)9-(N-acetylglucosaminyl)2-diphosphodolichol+dolichyl beta-D-glucosyl phosphate->(glucosyl)2(mannosyl)9-(N-acetylglucosaminyl)2-diphosphodolichol+dolichyl-phosphate
Reaction: glucosyl-(mannosyl)9-(N-acetylglucosaminyl)2-diphosphodolichol + DbGP → (glucosyl)2(mannosyl)9-(N-acetylglucosaminyl)2-diphosphodolichol + dolichyl-phosphate
Compartment: cytosol
Catalyst: GQ55_1G373800

Step 4: mannosyl-(N-acetylglucosaminyl)2-diphosphodolichol+GDP-D-mannose->(mannosyl)2-(N-acetylglucosaminyl)2-diphosphodolichol+GDP
Reaction: mannosyl-(N-acetylglucosaminyl)2-diphosphodolichol + GDP-Man → (mannosyl)2-(N-acetylglucosaminyl)2-diphosphodolichol + GDP
Compartment: cytosol
Catalyst: Mannosyltransferase II, GDP-Man:Man(1)GlcNAc(2)-PP-Dol alpha-1,3-mannosyltransferase activity (EC 2.4.1.132)
Where:
  GDP-Man = GDP-alpha-D-mannose(2-)
Followed by: step 5

Step 5: (mannosyl)2-(N-acetylglucosaminyl)2-diphosphodolichol+GDP-D-mannose->(mannosyl)3-(N-acetylglucosaminyl)2-diphosphodolichol+GDP
Reaction: (mannosyl)2-(N-acetylglucosaminyl)2-diphosphodolichol + GDP-Man → (mannosyl)3-(N-acetylglucosaminyl)2-diphosphodolichol + GDP
Compartment: cytosol
Catalyst: Mannosyltransferase II

Step 6: (mannosyl)6-(N-acetylglucosaminyl)2-diphosphodolichol+dolichyl beta-D-mannosyl phosphate->(mannosyl)7-(N-acetylglucosaminyl)2-diphosphodolichol+dolichyl-phosphate
Reaction: (mannosyl)6-(N-acetylglucosaminyl)2-diphosphodolichol + dolichyl beta-D-mannosyl phosphate → (mannosyl)7-(N-acetylglucosaminyl)2-diphosphodolichol + dolichyl-phosphate
Compartment: cytosol
Catalyst: Mannosyltransferase II

Step 7: UDP-N-acetylglucosamine--dolichyl-phosphate N-acetylglucosaminephosphotransferase
Reaction: dolichyl-phosphate + UDP-GlcNAc → N-acetylglucosaminyl-diphosphodolichol + UMP
Compartment: cytosol
Catalyst: GQ55_2G464300, UDP-N-acetylglucosamine-dolichyl-phosphate N-acetylglucosaminephosphotransferase activity (EC 2.7.8.15)
Where:
  UDP-GlcNAc = UDP-N-acetyl-alpha-D-glucosamine(2-)
  UMP = uridine 5'-monophosphate(2-)

Genes (4): GQ55_1G007300, GQ55_1G373800, GQ55_2G120700, GQ55_2G464300

Name of the pathway: Dolichyl-diphosphooligosaccharide biosynthesis
Plant Reactome R-PHH-1119573; GO: oligosaccharide biosynthetic process (GO:0009312)

Parent pathway: Carbohydrate metabolism